Fatty acid beta-oxidation in Bhargavaea ginsengi

Class: Lipid metabolism. Proteins placed by automatic annotation (unreviewed entries).

Member: 3-hydroxyacyl-CoA dehydrogenase (EC 1.1.1.35). Genes: SAMN04488127_2950 (A0A1H7BZH9)
  a (3S)-3-hydroxyacyl-CoA + NAD(+) = a 3-oxoacyl-CoA + NADH + H(+) [RHEA:22432]
